A KEGG organism pathway
Organism: Sphaerochaeta associata (Prokaryotes > Bacteria > Spirochaetota > Sphaerochaeta)
Derived from the reference map by orthology, which does not show that the pathway is active here.

Reactions:
- L-Tyrosine <=> 3-(4-Hydroxyphenyl)pyruvate. L-Tyrosine + 2-Oxoglutarate <=> 3-(4-Hydroxyphenyl)pyruvate + L-Glutamate (R00734, EC 2.6.1.1, 2.6.1.9). Catalysed by aspartate aminotransferase: MUG09_10840; histidinol-phosphate aminotransferase: hisC (MUG09_03945).
- 2,4-Dihydroxyhept-2-enedioate => Succinate semialdehyde. Succinate semialdehyde + Pyruvate <=> 2,4-Dihydroxyhept-2-enedioate (R01647, EC 4.1.2.52). Catalysed by 4-hydroxy-2-oxoheptanedioate aldolase: MUG09_04450.
- 3,4-Dihydroxyphenylethyleneglycol <=> 3,4-Dihydroxymandelaldehyde. 3,4-Dihydroxyphenylethyleneglycol + NAD+ <=> 3,4-Dihydroxymandelaldehyde + NADH + H+ (R04880, EC 1.1.1.1). Catalysed by alcohol dehydrogenase: MUG09_03125; acetaldehyde dehydrogenase / alcohol dehydrogenase: adhE (MUG09_05490).

The pathway described above: Tyrosine metabolism - Sphaerochaeta associata
KEGG pathway sass00350
Class: Metabolism > Amino acid metabolism
